CTP biosynthesis via salvage pathway in Pichia inconspicua

Class: Pyrimidine metabolism. Proteins placed by automatic annotation (unreviewed entries).

Sub-pathway: CTP from cytidine
Step 1 of 3: uridine/cytidine kinase (EC 2.7.1.48). Genes: CANINC_003672 (A0A4T0WZ96)
  cytidine + ATP = CMP + ADP + H(+) [RHEA:24674]
  uridine + ATP = UMP + ADP + H(+) [RHEA:16825]
